Histidine metabolism - Desulfolutivibrio sulfoxidireducens
KEGG pathway dsx00340
Organism: Desulfolutivibrio sulfoxidireducens (Prokaryotes > Bacteria > Thermodesulfobacteriota > Desulfolutivibrio)
Projected from a reference pathway through KEGG orthologs, so not all of it need apply to this organism.
Class: Metabolism > Amino acid metabolism

[Histidine biosynthesis, PRPP => histidine (module M00026, partly present)]
1) 5-Phospho-alpha-D-ribose 1-diphosphate <=> 1-(5-Phospho-D-ribosyl)-ATP. 1-(5-Phospho-D-ribosyl)-ATP + Diphosphate <=> ATP + 5-Phospho-alpha-D-ribose 1-diphosphate (R01071, EC 2.4.2.17). Catalysed by ATP phosphoribosyltransferase: GD604_00355.
2) 1-(5-Phospho-D-ribosyl)-ATP => Phosphoribosyl-AMP. Reaction R04035. No gene is listed for this step.
3) Phosphoribosyl-AMP => 5-(5-Phospho-D-ribosylaminoformimino)-1-(5-phosphoribosyl)-imidazole-4-carboxamide. Phosphoribosyl-AMP + H2O <=> 5-(5-Phospho-D-ribosylaminoformimino)-1-(5-phosphoribosyl)-imidazole-4-carboxamide (R04037, EC 3.5.4.19). Catalysed by phosphoribosyl-AMP cyclohydrolase: hisI (GD604_00360).
4) 5-(5-Phospho-D-ribosylaminoformimino)-1-(5-phosphoribosyl)-imidazole-4-carboxamide <=> N-(5'-Phospho-D-1'-ribulosylformimino)-5-amino-1-(5''-phospho-D-ribosyl)-4-imidazolecarboxamide (R04640, EC 5.3.1.16). Catalysed by phosphoribosylformimino-5-aminoimidazole carboxamide ribotide isomerase: hisA (GD604_05350).
5) N-(5'-Phospho-D-1'-ribulosylformimino)-5-amino-1-(5''-phospho-D-ribosyl)-4-imidazolecarboxamide => D-erythro-1-(Imidazol-4-yl)glycerol 3-phosphate. N-(5'-Phospho-D-1'-ribulosylformimino)-5-amino-1-(5''-phospho-D-ribosyl)-4-imidazolecarboxamide + L-Glutamine <=> D-erythro-1-(Imidazol-4-yl)glycerol 3-phosphate + 1-(5'-Phosphoribosyl)-5-amino-4-imidazolecarboxamide + L-Glutamate (R04558, EC 4.3.2.10). Catalysed by imidazole glycerol-phosphate synthase subunit HisF: hisF (GD604_08725), GD604_13360; imidazole glycerol-phosphate synthase subunit HisH: hisH (GD604_08730), hisH (GD604_13355).
6) D-erythro-1-(Imidazol-4-yl)glycerol 3-phosphate => 3-(Imidazol-4-yl)-2-oxopropyl phosphate. D-erythro-1-(Imidazol-4-yl)glycerol 3-phosphate <=> 3-(Imidazol-4-yl)-2-oxopropyl phosphate + H2O (R03457, EC 4.2.1.19). Catalysed by imidazoleglycerol-phosphate dehydratase: hisB (GD604_05340).
7) 3-(Imidazol-4-yl)-2-oxopropyl phosphate <=> L-Histidinol phosphate. L-Histidinol phosphate + 2-Oxoglutarate <=> 3-(Imidazol-4-yl)-2-oxopropyl phosphate + L-Glutamate (R03243, EC 2.6.1.9). Catalysed by histidinol-phosphate aminotransferase: hisC (GD604_02125).
8) L-Histidinol phosphate => L-Histidinol. Reaction R03013. No gene is listed for this step.
9) L-Histidinol => L-Histidinal. L-Histidinol + NAD+ <=> L-Histidinal + NADH + H+ (R03012, EC 1.1.1.23). Catalysed by histidinol dehydrogenase: hisD (GD604_09095).
10) L-Histidinal => L-Histidine. L-Histidinal + H2O + NAD+ <=> L-Histidine + NADH + H+ (R01163, EC 1.1.1.23). Catalysed by histidinol dehydrogenase: hisD.

[Further reactions]
- Imidazole-4-acetaldehyde => Imidazole-4-acetate. Imidazole-4-acetaldehyde + NAD+ + H2O <=> Imidazole-4-acetate + NADH + H+ (R04065, EC 1.2.1.3). Catalysed by aldehyde dehydrogenase (NAD+): GD604_00825.

[Compounds on the reference map, across all species]
L-Glutamate; 2-Oxoglutarate; L-Aspartate; 5-Phospho-alpha-D-ribose 1-diphosphate; L-Histidine; Carnosine; Histamine; N-Formimino-L-glutamate; Urocanate; L-Histidinol; N-Formyl-L-aspartate; N-Formyl-L-glutamate; L-Histidinol phosphate; N(pi)-Methyl-L-histidine; beta-Alanyl-N(pi)-methyl-L-histidine; 3-(Imidazol-4-yl)-2-oxopropyl phosphate; L-Histidinal; 1-(5-Phospho-D-ribosyl)-ATP; Phosphoribosyl-AMP; Imidazole-4-acetate; Imidazol-5-yl-pyruvate; N-Formimino-L-aspartate; 4-Imidazolone-5-propanoate; 1-(5-Phosphoribosyl)imidazole-4-acetate; D-erythro-1-(Imidazol-4-yl)glycerol 3-phosphate; 1-(5'-Phosphoribosyl)-5-amino-4-imidazolecarboxamide; 5-(5-Phospho-D-ribosylaminoformimino)-1-(5-phosphoribosyl)-imidazole-4-carboxamide; N-(5'-Phospho-D-1'-ribulosylformimino)-5-amino-1-(5''-phospho-D-ribosyl)-4-imidazolecarboxamide; N-Methylhistamine; Imidazole-4-acetaldehyde; (1-Ribosylimidazole)-4-acetate; 4-Imidazolone-5-acetate; 4-(beta-Acetylaminoethyl)imidazole; Hydantoin-5-propionate; Imidazole lactate; Ergothioneine; Thiourocanic acid; 4-Oxoglutaramate; Hercynine; Methylimidazole acetaldehyde; Methylimidazoleacetic acid; N-Carbamyl-L-glutamate; Isoglutamine; Formylisoglutamine; Dihydrourocanate; S-(Hercyn-2-yl)-L-cysteine S-oxide; gamma-L-Glutamyl-S-(hercyn-2-yl)-L-cysteine S-oxide

[Related pathways]
- Pentose phosphate pathway; Purine metabolism; Alanine, aspartate and glutamate metabolism
